Purine nucleoside salvage in Christensenella hongkongensis

Class: Purine metabolism. Proteins placed by automatic annotation (unreviewed entries).

Member: purine-nucleoside phosphorylase (EC 2.4.2.1). Genes: CHK_2573 (A0A0M2NHP6)
  a purine 2'-deoxy-D-ribonucleoside + phosphate = a purine nucleobase + 2-deoxy-alpha-D-ribose 1-phosphate [RHEA:36431]
